Pathway: Base excision repair - Neisseria meningitidis M01-240355 (serogroup B)
KEGG pathway nms03410
Organism: Neisseria meningitidis M01-240355 (serogroup B) (Prokaryotes > Bacteria > Betaproteobacteria > Neisseria)
Derived from the reference map by orthology, which does not show that the pathway is active here.
Class: Genetic Information Processing > Replication and repair

Base excision repair (BER) is the predominant DNA damage repair pathway for the processing of small base lesions, derived from oxidation and alkylation damages. BER is normally defined as DNA repair initiated by lesion-specific DNA glycosylases and completed by either of the two sub-pathways: short-patch BER where only one nucleotide is replaced and long-patch BER where 2-13 nucleotides are replaced. Each sub-pathway of BER relies on the formation of protein complexes that assemble at the site of the DNA lesion and facilitate repair in a coordinated fashion. This process of complex formation appears to provide an increase in specificity and efficiency to the BER pathway, thereby facilitating the maintenance of genome integrity by preventing the accumulation of highly toxic repair intermediates.

Genes:
* nth (NMBM01240355_0531): endonuclease III [K10773; EC 3.2.2.-, 4.2.99.18]
* ung (NMBM01240355_1140): uracil-DNA glycosylase [K03648; EC 3.2.2.27]
* mutY (NMBM01240355_1330): A/G-specific adenine glycosylase [K03575; EC 3.2.2.31]
* mutM (NMBM01240355_1235): formamidopyrimidine-DNA glycosylase [K10563; EC 3.2.2.23, 4.2.99.18]
* NMBM01240355_1599: DNA-3-methyladenine glycosylase 1 [K01246; EC 3.2.2.20]
* NMBM01240355_1803: putative uracil-DNA glycosylase, family 4 [K21929; EC 3.2.2.27]
* NMBM01240355_0404: exodeoxyribonuclease III [K01142; EC 3.1.11.2]
* NMBM01240355_2018: exodeoxyribonuclease III [K01142; EC 3.1.11.2]
* NMBM01240355_1912: DNA polymerase I [K02335; EC 2.7.7.7]
* recJ (NMBM01240355_0830): single-stranded-DNA-specific exonuclease RecJ [K07462; EC 3.1.-.-]
* ligA (NMBM01240355_0664): DNA ligase, NAD-dependent [K01972; EC 6.5.1.2]
